Pathway: Pyruvate metabolism - Pseudomonas silesiensis
KEGG pathway psil00620
Organism: Pseudomonas silesiensis (Prokaryotes > Bacteria > other Gammaproteobacteria > Pseudomonas)
The steps and any description are KEGG's general ones. This genome's genes are matched to them by orthology.
Class: Metabolism > Carbohydrate metabolism

Pyruvate oxidation, pyruvate => acetyl-CoA (module M00307, complete in this genome):
Step 1: Pyruvate + Thiamin diphosphate => 2-(alpha-Hydroxyethyl)thiamine diphosphate. Pyruvate + Thiamin diphosphate <=> 2-(alpha-Hydroxyethyl)thiamine diphosphate + CO2 (R00014, EC 1.2.4.1). Catalysed by pyruvate dehydrogenase E1 component: aceE (PMA3_01770), PMA3_16490.
Step 2: 2-(alpha-Hydroxyethyl)thiamine diphosphate + Enzyme N6-(lipoyl)lysine <=> [Dihydrolipoyllysine-residue acetyltransferase] S-acetyldihydrolipoyllysine + Thiamin diphosphate (R03270, EC 1.2.4.1). Catalysed by pyruvate dehydrogenase E1 component: aceE, PMA3_16490.
Step 3: [Dihydrolipoyllysine-residue acetyltransferase] S-acetyldihydrolipoyllysine <=> Acetyl-CoA + Enzyme N6-(dihydrolipoyl)lysine. Acetyl-CoA + Enzyme N6-(dihydrolipoyl)lysine <=> CoA + [Dihydrolipoyllysine-residue acetyltransferase] S-acetyldihydrolipoyllysine (R02569, EC 2.3.1.12). Catalysed by pyruvate dehydrogenase E2 component (dihydrolipoyllysine-residue acetyltransferase): PMA3_01765.
* Alternative to steps 1-3: Pyruvate => Acetyl-CoA. Pyruvate + CoA + NAD+ <=> Acetyl-CoA + CO2 + NADH + H+ (R00209, EC 1.2.1.104). Catalysed by pyruvate dehydrogenase E1 component: aceE, PMA3_16490; dihydrolipoyl dehydrogenase: PMA3_15775, PMA3_21230; pyruvate dehydrogenase E2 component (dihydrolipoyllysine-residue acetyltransferase): PMA3_01765.
Step 4: Enzyme N6-(dihydrolipoyl)lysine <=> Enzyme N6-(lipoyl)lysine. Enzyme N6-(dihydrolipoyl)lysine + NAD+ <=> Enzyme N6-(lipoyl)lysine + NADH + H+ (R07618, EC 1.8.1.4). Catalysed by dihydrolipoyl dehydrogenase: PMA3_15775, PMA3_21230.

Phosphate acetyltransferase-acetate kinase pathway, acetyl-CoA => acetate (module M00579, complete in this genome):
Step 1: Acetyl-CoA <=> Acetyl phosphate. Acetyl-CoA + Orthophosphate <=> CoA + Acetyl phosphate (R00230, EC 2.3.1.8). Catalysed by phosphate acetyltransferase: PMA3_12460; phosphate acetyltransferase: PMA3_24945.
Step 2: Acetyl phosphate <=> Acetate. ATP + Acetate <=> ADP + Acetyl phosphate (R00315, EC 2.7.2.1). Catalysed by acetate kinase: PMA3_12455.

C4-dicarboxylic acid cycle, NADP - malic enzyme type (module M00172, partly present):
Step 1: Phosphoenolpyruvate => Oxaloacetate. Orthophosphate + Oxaloacetate <=> H2O + Phosphoenolpyruvate + CO2 (R00345, EC 4.1.1.31). Catalysed by phosphoenolpyruvate carboxylase: PMA3_04655.
Step 2: Oxaloacetate <=> (S)-Malate. Reaction R00343. No gene is listed for this step.
Step 3: (S)-Malate <=> Pyruvate + CO2. (S)-Malate + NADP+ <=> Pyruvate + CO2 + NADPH + H+ (R00216, EC 1.1.1.40). Catalysed by malate dehydrogenase (oxaloacetate-decarboxylating)(NADP+): PMA3_01470, PMA3_09515.
Step 4: Pyruvate <=> Phosphoenolpyruvate. Reaction R00206. No gene is listed for this step.

Further reactions:
* Pyruvate <=> Phosphoenolpyruvate. ATP + Pyruvate + H2O <=> AMP + Phosphoenolpyruvate + Orthophosphate (R00199, EC 2.7.9.2). Catalysed by pyruvate, water dikinase: PMA3_20455.
* Phosphoenolpyruvate => Pyruvate. ATP + Pyruvate <=> ADP + Phosphoenolpyruvate (R00200, EC 2.7.1.40). Catalysed by pyruvate kinase: PMA3_23430.
* Acetate <=> Acetyl adenylate. ATP + Acetate <=> Diphosphate + Acetyl adenylate (R00316, EC 6.2.1.1). Catalysed by acetyl-CoA synthetase: PMA3_03440, PMA3_05585, PMA3_14845, PMA3_18735.
* Acetyl adenylate <=> Acetyl-CoA. Acetyl adenylate + CoA <=> AMP + Acetyl-CoA (R00236, EC 6.2.1.1). Catalysed by acetyl-CoA synthetase: PMA3_03440, PMA3_05585, PMA3_14845, PMA3_18735.
* Acetyl-CoA => Acetoacetyl-CoA. 2 Acetyl-CoA <=> CoA + Acetoacetyl-CoA (R00238, EC 2.3.1.16, 2.3.1.9). Catalysed by acetyl-CoA C-acetyltransferase: PMA3_02660, PMA3_11840, PMA3_11860, PMA3_13885, PMA3_14835, PMA3_17210, PMA3_17410, PMA3_20695.
* Acetyl-CoA => (S)-Malate. (S)-Malate + CoA <=> Acetyl-CoA + H2O + Glyoxylate (R00472, EC 2.3.3.9). Catalysed by malate synthase: PMA3_16665, PMA3_27810.
* Pyruvate => Oxaloacetate. ATP + Pyruvate + HCO3- <=> ADP + Orthophosphate + Oxaloacetate (R00344, EC 6.4.1.1). Catalysed by pyruvate carboxylase subunit A: PMA3_29805; pyruvate carboxylase subunit B: PMA3_29800.
* Oxaloacetate => Pyruvate. Oxaloacetate <=> Pyruvate + CO2 (R00217, EC 4.1.1.112). Catalysed by oxaloacetate decarboxylase: PMA3_17455.
* Acetate <=> Acetyl-CoA. Succinyl-CoA + Acetate <=> Acetyl-CoA + Succinate (R10343, EC 2.8.3.18). Catalysed by succinyl-CoA:acetate CoA-transferase: PMA3_00250.
* Acetyl-CoA => Malonyl-CoA. ATP + Acetyl-CoA + HCO3- <=> ADP + Orthophosphate + Malonyl-CoA (R00742, EC 6.4.1.2). Catalysed by acetyl-CoA carboxylase, biotin carboxylase subunit: PMA3_02560; acetyl-CoA carboxylase carboxyl transferase subunit alpha: PMA3_04900; acetyl-CoA carboxylase carboxyl transferase subunit beta: PMA3_09050; acetyl-CoA carboxylase biotin carboxyl carrier protein: PMA3_02565; acetyl-CoA/propionyl-CoA/long-chain acyl-CoA carboxylase, biotin carboxylase, biotin carboxyl carrier protein: PMA3_18535.
* Acetyl-CoA => alpha-Isopropylmalate. alpha-Isopropylmalate + CoA <=> Acetyl-CoA + 3-Methyl-2-oxobutanoic acid + H2O (R01213, EC 2.3.3.13). Catalysed by 2-isopropylmalate synthase: PMA3_24160.
* (R)-Lactate => Pyruvate. (R)-Lactate + Acceptor <=> Pyruvate + Reduced acceptor (R00297, EC 1.1.99.6). Catalysed by D-lactate dehydrogenase: PMA3_25630.
* (R)-Lactate <=> Pyruvate. (R)-Lactate + NAD+ <=> Pyruvate + NADH + H+ (R00704, EC 1.1.1.28). Catalysed by D-lactate dehydrogenase: PMA3_05915.
* Oxaloacetate <=> Phosphoenolpyruvate. ATP + Oxaloacetate <=> ADP + Phosphoenolpyruvate + CO2 (R00341, EC 4.1.1.49). Catalysed by phosphoenolpyruvate carboxykinase (ATP): PMA3_00830.
* Phosphoenolpyruvate => Pyruvate. Nucleoside triphosphate + Pyruvate <=> NDP + Phosphoenolpyruvate (R02320, EC 2.7.1.40). Catalysed by pyruvate kinase: PMA3_23430.
* (S)-Malate <=> Fumarate. (S)-Malate <=> Fumarate + H2O (R01082, EC 4.2.1.2). Catalysed by fumarate hydratase, class I: PMA3_23445; fumarate hydratase, class II: PMA3_06890, aspA (PMA3_25125).
* (S)-Malate <=> Oxaloacetate. (S)-Malate + FAD <=> Oxaloacetate + FADH2 (R01257, EC 1.1.5.4). Catalysed by malate dehydrogenase (quinone): PMA3_03865, PMA3_17085.
* (S)-Lactate => Pyruvate. (S)-Lactate + 2 Ferricytochrome c <=> Pyruvate + 2 Ferrocytochrome c + 2 H+ (R00196, EC 1.1.2.3). Catalysed by L-lactate dehydrogenase (cytochrome): lldD (PMA3_12945).
* Ethanol <=> Acetaldehyde. Ethanol + NADP+ <=> Acetaldehyde + NADPH + H+ (R00746, EC 1.1.1.2). Catalysed by alcohol dehydrogenase (NADP+): PMA3_06765.
* Acetaldehyde <=> Acetyl-CoA. Acetaldehyde + CoA + NAD+ <=> Acetyl-CoA + NADH + H+ (R00228, EC 1.2.1.10). Catalysed by acetaldehyde dehydrogenase: PMA3_18065; acetaldehyde/propanal dehydrogenase: PMA3_11730.
* Acetaldehyde <=> Acetate. Acetaldehyde + NAD+ + H2O <=> Acetate + NADH + H+ (R00710, EC 1.2.1.3). Catalysed by aldehyde dehydrogenase (NAD+): PMA3_26270.
* Acetaldehyde <=> Acetate. Acetaldehyde + NADP+ + H2O <=> Acetate + NADPH + H+ (R00711, EC 1.2.1.-). Catalysed by aldehyde dehydrogenase: PMA3_15650, PMA3_19090, PMA3_26680.
* Ethanol <=> Acetaldehyde. Ethanol + NAD+ <=> Acetaldehyde + NADH + H+ (R00754, EC 1.1.1.1). Catalysed by S-(hydroxymethyl)glutathione dehydrogenase / alcohol dehydrogenase: PMA3_04940, PMA3_19130; alcohol dehydrogenase: PMA3_19175, PMA3_22770.
* (R)-S-Lactoylglutathione => (R)-Lactate. (R)-S-Lactoylglutathione + H2O <=> Glutathione + (R)-Lactate (R01736, EC 3.1.2.6). Catalysed by hydroxyacylglutathione hydrolase: PMA3_03965, PMA3_15380.
* Methylglyoxal => Pyruvate. Methylglyoxal + NAD+ + H2O <=> Pyruvate + NADH + H+ (R00203, EC 1.2.1.22). Catalysed by lactaldehyde dehydrogenase / glycolaldehyde dehydrogenase: PMA3_10145.
* (S)-Lactaldehyde => (S)-Lactate. (S)-Lactaldehyde + NAD+ + H2O <=> (S)-Lactate + NADH + H+ (R01446, EC 1.2.1.22). Catalysed by lactaldehyde dehydrogenase / glycolaldehyde dehydrogenase: PMA3_10145.
* (R)-S-Lactoylglutathione <=> Methylglyoxal. (R)-S-Lactoylglutathione <=> Glutathione + Methylglyoxal (R02530, EC 4.4.1.5). Catalysed by lactoylglutathione lyase: PMA3_15910, PMA3_16085.
* Ethanol <=> Acetaldehyde. Ethanol + 2 Ferricytochrome c <=> 2 Ferrocytochrome c + Acetaldehyde + 2 H+ (R05198, EC 1.1.2.8). Catalysed by alcohol dehydrogenase (cytochrome c): PMA3_15655, PMA3_15680.

Other genes on the map:
* PMA3_14375: D-glycerate dehydrogenase [K00090; EC 1.1.1.79, 1.1.1.81, 1.1.1.215]
* PMA3_24705: D-glycerate dehydrogenase [K00090; EC 1.1.1.79, 1.1.1.81, 1.1.1.215]

Compounds on the reference map, across all species:
Pyruvate; Acetyl-CoA; Acetate; Oxaloacetate; Succinate; Formate; Thiamin diphosphate; Phosphoenolpyruvate; Malonyl-CoA; Acetaldehyde; Fumarate; (S)-Malate; (S)-Lactate; Acetyl phosphate; (R)-Lactate; Acetoacetyl-CoA; (S)-Lactaldehyde; Ethanol; Methylglyoxal; (R)-Lactaldehyde; (R)-2-Hydroxybutane-1,2,4-tricarboxylate; (R)-2-Ethylmalate; alpha-Isopropylmalate; Acetylenedicarboxylate; (R)-S-Lactoylglutathione; 2-Hydroxyethylenedicarboxylate; 2-(alpha-Hydroxyethyl)thiamine diphosphate; Acetyl adenylate; 2-Propylmalate; Enzyme N6-(lipoyl)lysine; Enzyme N6-(dihydrolipoyl)lysine; [Dihydrolipoyllysine-residue acetyltransferase] S-acetyldihydrolipoyllysine

Modules complete in this genome:
* Phosphate acetyltransferase-acetate kinase pathway, acetyl-CoA => acetate (M00579)
* Pyruvate oxidation, pyruvate => acetyl-CoA (M00307)

Related pathways:
* Glycolysis / Gluconeogenesis; Citrate cycle (TCA cycle); Fatty acid biosynthesis; Alanine, aspartate and glutamate metabolism; Glycine, serine and threonine metabolism; Valine, leucine and isoleucine biosynthesis; Lysine biosynthesis; Glyoxylate and dicarboxylate metabolism; Propanoate metabolism; Butanoate metabolism; Nicotinate and nicotinamide metabolism
